L-methionine biosynthesis via salvage pathway in Slackia equolifaciens

Class: Amino-acid biosynthesis. Proteins placed by automatic annotation (unreviewed entries).

Other members. Genes: mtnN (DMP06_06560, A0A3N0AY68)
